EMBL GEMs Beggiatoa leptomitiformis D 402: Aromatic Compounds Degradation, Toluene Pathway
Organism: Beggiatoa leptomitiformis D 402
5 reactions and 4 genes.
The model file names no subsystems; reactions are grouped by the subsystem or pathway that their identifiers have in BiGG, VMH, KEGG or MetaCyc, so a group may be only a fragment of its pathway.

1. Catechol 2 3 dioxygenase (CAT23DOX), EC 1.13.11.2
   O2 + Catechol => 2-Hydroxymuconate semialdehyde  (cytosol)
   Genes: WP_062147877.1

2. 2 Hydroxymuconate semialdehyde (HMSD), EC 1.2.1.85
   H2O + NAD+ + 2-Hydroxymuconate semialdehyde => 3 H+ + NADH + 2-Hydroxymuconate  (cytosol)
   Genes: WP_083991384.1

3. 4 oxalocrotonate tautomerase (4OT), EC 5.3.2.6
   2-Hydroxymuconate <=> 4-oxalocrotonate  (cytosol)
   Genes: WP_062147858.1

4. 4 oxalocrotonate decarboxylase (4OD)
   H+ + 4-oxalocrotonate => CO2 + 2-Oxopent-4-enoate  (cytosol)

5. 2 hydroxymuconic semi aldehyde (HMSH), EC 3.7.1.9
   H2O + 2-Hydroxymuconate semialdehyde => Formate + 2 H+ + 2-Oxopent-4-enoate  (cytosol)
   Genes: WP_062152778.1